Pathway: Arginine biosynthesis - Endosymbiont 'TC1' of Trimyema compressum
KEGG pathway ett00220
Organism: Endosymbiont 'TC1' of Trimyema compressum (Prokaryotes > Bacteria > other Bacillota > unclassified Bacillota)
Derived from the reference map by orthology, which does not show that the pathway is active here.
Only part of this genome's gene assignments is listed here.
Class: Metabolism > Amino acid metabolism

Ornithine biosynthesis, glutamate => ornithine (module M00028, complete in this genome):
Step 1: L-Glutamate => N-Acetyl-L-glutamate. Acetyl-CoA + L-Glutamate <=> CoA + N-Acetyl-L-glutamate (R00259, EC 2.3.1.1). Catalysed by glutamate N-acetyltransferase / amino-acid N-acetyltransferase: AZF37_08525.
Step 2: N-Acetyl-L-glutamate => N-Acetyl-L-glutamate 5-phosphate. ATP + N-Acetyl-L-glutamate <=> ADP + N-Acetyl-L-glutamate 5-phosphate (R02649, EC 2.7.2.8). Catalysed by acetylglutamate kinase: AZF37_08520.
Step 3: N-Acetyl-L-glutamate 5-phosphate => N-Acetyl-L-glutamate 5-semialdehyde. N-Acetyl-L-glutamate 5-semialdehyde + Orthophosphate + NADP+ <=> N-Acetyl-L-glutamate 5-phosphate + NADPH + H+ (R03443, EC 1.2.1.38). Catalysed by N-acetyl-gamma-glutamyl-phosphate reductase: AZF37_08530.
Step 4: N-Acetyl-L-glutamate 5-semialdehyde => N-Acetylornithine. N-Acetylornithine + 2-Oxoglutarate <=> N-Acetyl-L-glutamate 5-semialdehyde + L-Glutamate (R02283, EC 2.6.1.11). Catalysed by acetylornithine/N-succinyldiaminopimelate aminotransferase: AZF37_08515.
Step 5: N-Acetylornithine <=> L-Ornithine. N-Acetylornithine + L-Glutamate <=> L-Ornithine + N-Acetyl-L-glutamate (R02282, EC 2.3.1.35). Catalysed by glutamate N-acetyltransferase / amino-acid N-acetyltransferase: AZF37_08525.

Arginine biosynthesis, ornithine => arginine (module M00844, complete in this genome):
Step 1: Carbamoyl phosphate + L-Ornithine => L-Citrulline. Carbamoyl phosphate + L-Ornithine <=> Orthophosphate + L-Citrulline (R01398, EC 2.1.3.3). Catalysed by ornithine carbamoyltransferase: AZF37_03130, AZF37_08510.
Step 2: L-Citrulline + L-Aspartate => N-(L-Arginino)succinate. ATP + L-Citrulline + L-Aspartate <=> AMP + Diphosphate + N-(L-Arginino)succinate (R01954, EC 6.3.4.5). Catalysed by argininosuccinate synthase: AZF37_08505.
Step 3: N-(L-Arginino)succinate => L-Arginine + Fumarate. N-(L-Arginino)succinate <=> Fumarate + L-Arginine (R01086, EC 4.3.2.1). Catalysed by argininosuccinate lyase: AZF37_00155.

Further reactions:
  Ammonia => L-Glutamine. ATP + L-Glutamate + Ammonia <=> ADP + Orthophosphate + L-Glutamine (R00253, EC 6.3.1.2). Catalysed by glutamine synthetase: AZF37_04635.
  Ammonia <=> Carbamoyl phosphate. ATP + Ammonia + HCO3- <=> ADP + Carbamoyl phosphate + H2O (R00150, EC 2.7.2.2). Catalysed by carbamate kinase: AZF37_06470.

Modules complete in this genome:
  Ornithine biosynthesis, glutamate => ornithine (M00028)
  Arginine biosynthesis, ornithine => arginine (M00844)
